Organism: Zea mays
Source: MapMan bin assignment (MapMan store resource 537)

Genes assigned to this bin (1):
- LOC100284931 (uncharacterized LOC100284931)

MapMan bin: Redox homeostasis > tocopherol biosynthesis > MPBQ-methyltransferase (VTE3)
Identifier: 10.6.4
Parent bin: Redox homeostasis > tocopherol biosynthesis
